Tricarboxylic acid cycle in Actinacidiphila paucisporea

Class: Carbohydrate metabolism. Proteins placed by automatic annotation (unreviewed entries).

Sub-pathway: isocitrate from oxaloacetate
Step 1 of 2: citrate synthase (unknown stereospecificity) (EC 2.3.3.16); citrate (Si)-synthase (EC 2.3.3.1). Genes: SAMN05216499_102184 (A0A1M6WQS7), SAMN05216499_104178 (A0A1M7AT40)
  oxaloacetate + acetyl-CoA + H2O = citrate + CoA + H(+) [RHEA:16845]
Step 2 of 2: aconitate hydratase (EC 4.2.1.3). Genes: SAMN05216499_11466 (A0A1M7LJU2)
  citrate = D-threo-isocitrate [RHEA:10336]

Sub-pathway: succinyl-CoA from 2-oxoglutarate (dehydrogenase route)
Step 1 of 1: dihydrolipoyllysine-residue succinyltransferase (EC 2.3.1.61); oxoglutarate dehydrogenase (succinyl-transferring) (EC 1.2.4.2); 2-hydroxy-3-oxoadipate synthase (EC 2.2.1.5); 2-oxoglutarate decarboxylase (EC 4.1.1.71). Genes: SAMN05216499_101602 (A0A1M6V7V6)
  N(6)-[(R)-dihydrolipoyl]-L-lysyl-[protein] + succinyl-CoA = N(6)-[(R)-S(8)-succinyldihydrolipoyl]-L-lysyl-[protein] + CoA [RHEA:15213]
  N(6)-[(R)-lipoyl]-L-lysyl-[protein] + 2-oxoglutarate + H(+) = N(6)-[(R)-S(8)-succinyldihydrolipoyl]-L-lysyl-[protein] + CO2 [RHEA:12188]
  glyoxylate + 2-oxoglutarate + H(+) = 2-hydroxy-3-oxoadipate + CO2 [RHEA:14341]
  2-oxoglutarate + H(+) = succinate semialdehyde + CO2 [RHEA:10524]

Sub-pathway: succinate from succinyl-CoA (ligase route)
Step 1 of 1: succinate--CoA ligase (ADP-forming) (EC 6.2.1.5); succinate--CoA ligase (GDP-forming) (EC 6.2.1.4). Genes: sucD (SAMN05216499_101233, A0A1M6U3E2), sucC (SAMN05216499_101232, A0A1M6U3P7)
  succinate + ATP + CoA = succinyl-CoA + ADP + phosphate [RHEA:17661]
  GTP + succinate + CoA = succinyl-CoA + GDP + phosphate [RHEA:22120]

Sub-pathway: fumarate from succinate (eukaryal route)
Step 1 of 1: succinate dehydrogenase (EC 1.3.5.1). Genes: SAMN05216499_101271 (A0A1M6U7B0)
  a quinone + succinate = fumarate + a quinol [RHEA:40523]

Sub-pathway: (S)-malate from fumarate
Step 1 of 1: fumarate hydratase (EC 4.2.1.2). Genes: fumC (SAMN05216499_101389, A0A1M6UJL1)
  (S)-malate = fumarate + H2O [RHEA:12460]

Not placed at a step:
Other members. Genes: SAMN05216499_104177 (A0A1M7ARZ4), SAMN05216499_10730 (A0A1M7EN79)
